A KEGG organism pathway
Organism: Mastomys coucha (southern multimammate mouse) (Eukaryotes > Animals > Mammals > Rodents)
The steps and any description are KEGG's general ones. This genome's genes are matched to them by orthology.

## Reaction sequence 1
1) L-Leucine <=> 4-Methyl-2-oxopentanoate. L-Leucine + 2-Oxoglutarate <=> 4-Methyl-2-oxopentanoate + L-Glutamate (R01090, EC 2.6.1.42). Catalysed by branched-chain amino acid aminotransferase: Bcat1 (116099787), Bcat2 (116102210).
2) 4-Methyl-2-oxopentanoate + Enzyme N6-(lipoyl)lysine => [Dihydrolipoyllysine-residue (2-methylpropanoyl)transferase] S-(3-methylbutanoyl)dihydrolipoyllysine. 4-Methyl-2-oxopentanoate + Thiamin diphosphate <=> 3-Methyl-1-hydroxybutyl-ThPP + CO2 (R07601, EC 1.2.4.4). Catalysed by 2-oxoisovalerate dehydrogenase E1 component subunit alpha: Bckdha (116101851); 2-oxoisovalerate dehydrogenase E1 component subunit beta: Bckdhb (116073952). Then: 3-Methyl-1-hydroxybutyl-ThPP + Enzyme N6-(lipoyl)lysine <=> [Dihydrolipoyllysine-residue (2-methylpropanoyl)transferase] S-(3-methylbutanoyl)dihydrolipoyllysine + Thiamin diphosphate (R07602, EC 1.2.4.4). Catalysed by 2-oxoisovalerate dehydrogenase E1 component subunit alpha: Bckdha; 2-oxoisovalerate dehydrogenase E1 component subunit beta: Bckdhb.
3) [Dihydrolipoyllysine-residue (2-methylpropanoyl)transferase] S-(3-methylbutanoyl)dihydrolipoyllysine => 3-Methylbutanoyl-CoA + Enzyme N6-(dihydrolipoyl)lysine. 3-Methylbutanoyl-CoA + Enzyme N6-(dihydrolipoyl)lysine <=> CoA + [Dihydrolipoyllysine-residue (2-methylpropanoyl)transferase] S-(3-methylbutanoyl)dihydrolipoyllysine (R04097, EC 2.3.1.168). Catalysed by 2-oxoisovalerate dehydrogenase E2 component (dihydrolipoyl transacylase): Dbt (116093680).
4) Enzyme N6-(dihydrolipoyl)lysine => Enzyme N6-(lipoyl)lysine. Enzyme N6-(dihydrolipoyl)lysine + NAD+ <=> Enzyme N6-(lipoyl)lysine + NADH + H+ (R07618, EC 1.8.1.4). Catalysed by dihydrolipoyl dehydrogenase: Dld (116080789).
5) From the product of step 3: 3-Methylbutanoyl-CoA => 3-Methylcrotonyl-CoA. 3-Methylbutanoyl-CoA + FAD <=> 3-Methylcrotonyl-CoA + FADH2 (R04095, EC 1.3.8.4, 1.3.8.7). Catalysed by acyl-CoA dehydrogenase: Acadm (116093965); isovaleryl-CoA dehydrogenase: Ivd (116090701).
6) 3-Methylcrotonyl-CoA => 3-Methylglutaconyl-CoA. ATP + 3-Methylcrotonyl-CoA + HCO3- <=> ADP + Orthophosphate + 3-Methylglutaconyl-CoA (R04138, EC 6.4.1.4). Catalysed by 3-methylcrotonyl-CoA carboxylase alpha subunit: Mccc1 (116095094); 3-methylcrotonyl-CoA carboxylase beta subunit: Mccc2 (116083268).
7) 3-Methylglutaconyl-CoA <=> (S)-3-Hydroxy-3-methylglutaryl-CoA. (S)-3-Hydroxy-3-methylglutaryl-CoA <=> 3-Methylglutaconyl-CoA + H2O (R02085, EC 4.2.1.18). Catalysed by methylglutaconyl-CoA hydratase: Auh (116081468).
8) (S)-3-Hydroxy-3-methylglutaryl-CoA => Acetoacetate. (S)-3-Hydroxy-3-methylglutaryl-CoA <=> Acetyl-CoA + Acetoacetate (R01360, EC 4.1.3.4). Catalysed by hydroxymethylglutaryl-CoA lyase: Hmgcll1 (116072301), Hmgcl (116096853).

## Reaction sequence 2
1) Propanoyl-CoA => (S)-Methylmalonyl-CoA. ATP + Propanoyl-CoA + HCO3- <=> ADP + Orthophosphate + (S)-Methylmalonyl-CoA (R01859, EC 6.4.1.3). Catalysed by propionyl-CoA carboxylase alpha subunit: Pcca (116084663); propionyl-CoA carboxylase beta subunit: Pccb (116072928).
2) (S)-Methylmalonyl-CoA <=> (R)-Methylmalonyl-CoA. (R)-Methylmalonyl-CoA <=> (S)-Methylmalonyl-CoA (R02765, EC 5.1.99.1). Catalysed by methylmalonyl-CoA/ethylmalonyl-CoA epimerase: Mcee (116102338).
3) (R)-Methylmalonyl-CoA <=> Succinyl-CoA (R00833, EC 5.4.99.2). Catalysed by methylmalonyl-CoA mutase: Mmut (116074498).

## Further reactions
3-Methyl-2-oxobutanoic acid + Thiamin diphosphate => 2-Methyl-1-hydroxypropyl-ThPP. 3-Methyl-2-oxobutanoic acid + Thiamin diphosphate <=> 2-Methyl-1-hydroxypropyl-ThPP + CO2 (R07599, EC 1.2.4.4). Catalysed by 2-oxoisovalerate dehydrogenase E1 component subunit alpha: Bckdha; 2-oxoisovalerate dehydrogenase E1 component subunit beta: Bckdhb.
2-Methyl-1-hydroxypropyl-ThPP + Enzyme N6-(lipoyl)lysine <=> [Dihydrolipoyllysine-residue (2-methylpropanoyl)transferase] S-(2-methylpropanoyl)dihydrolipoyllysine + Thiamin diphosphate (R07600, EC 1.2.4.4). Catalysed by 2-oxoisovalerate dehydrogenase E1 component subunit alpha: Bckdha; 2-oxoisovalerate dehydrogenase E1 component subunit beta: Bckdhb.
(S)-3-Methyl-2-oxopentanoic acid + Thiamin diphosphate => 2-Methyl-1-hydroxybutyl-ThPP. (S)-3-Methyl-2-oxopentanoic acid + Thiamin diphosphate <=> 2-Methyl-1-hydroxybutyl-ThPP + CO2 (R07603, EC 1.2.4.4). Catalysed by 2-oxoisovalerate dehydrogenase E1 component subunit alpha: Bckdha; 2-oxoisovalerate dehydrogenase E1 component subunit beta: Bckdhb.
Enzyme N6-(lipoyl)lysine + 2-Methyl-1-hydroxybutyl-ThPP => [Dihydrolipoyllysine-residue (2-methylpropanoyl)transferase] S-(2-methylbutanoyl)dihydrolipoyllysine + Thiamin diphosphate. 2-Methyl-1-hydroxybutyl-ThPP + Enzyme N6-(lipoyl)lysine <=> [Dihydrolipoyllysine-residue (2-methylpropanoyl)transferase] S-(2-methylbutanoyl)dihydrolipoyllysine + Thiamin diphosphate (R07604, EC 1.2.4.4). Catalysed by 2-oxoisovalerate dehydrogenase E1 component subunit alpha: Bckdha; 2-oxoisovalerate dehydrogenase E1 component subunit beta: Bckdhb.
[Dihydrolipoyllysine-residue (2-methylpropanoyl)transferase] S-(2-methylbutanoyl)dihydrolipoyllysine => (S)-2-Methylbutanoyl-CoA + Enzyme N6-(dihydrolipoyl)lysine. (S)-2-Methylbutanoyl-CoA + Enzyme N6-(dihydrolipoyl)lysine <=> CoA + [Dihydrolipoyllysine-residue (2-methylpropanoyl)transferase] S-(2-methylbutanoyl)dihydrolipoyllysine (R03174, EC 2.3.1.168). Catalysed by 2-oxoisovalerate dehydrogenase E2 component (dihydrolipoyl transacylase): Dbt.
(S)-2-Methylbutanoyl-CoA => 2-Methylbut-2-enoyl-CoA. (S)-2-Methylbutanoyl-CoA + Acceptor <=> 2-Methylbut-2-enoyl-CoA + Reduced acceptor (R03172, EC 1.3.8.1, 1.3.8.5, 1.3.8.7). Catalysed by butyryl-CoA dehydrogenase: Acads (116068240); acyl-CoA dehydrogenase: Acadm; short-chain 2-methylacyl-CoA dehydrogenase: Acadsb (116103099).
2-Methylbut-2-enoyl-CoA => (2S,3S)-3-Hydroxy-2-methylbutanoyl-CoA. (2S,3S)-3-Hydroxy-2-methylbutanoyl-CoA <=> 2-Methylbut-2-enoyl-CoA + H2O (R04204, EC 4.2.1.17). Catalysed by enoyl-CoA hydratase: Echs1 (116103173); enoyl-CoA hydratase / 3-hydroxyacyl-CoA dehydrogenase / 3,2-trans-enoyl-CoA isomerase: Ehhadh (116085740); enoyl-CoA hydratase / long-chain 3-hydroxyacyl-CoA dehydrogenase: Hadha (116080906).
(2S,3S)-3-Hydroxy-2-methylbutanoyl-CoA <=> 2-Methylacetoacetyl-CoA. (2S,3S)-3-Hydroxy-2-methylbutanoyl-CoA + NAD+ <=> 2-Methylacetoacetyl-CoA + NADH + H+ (R04203, EC 1.1.1.178, 1.1.1.35). Catalysed by 3-hydroxyacyl-CoA dehydrogenase: Hadh (116093793); enoyl-CoA hydratase / 3-hydroxyacyl-CoA dehydrogenase / 3,2-trans-enoyl-CoA isomerase: Ehhadh; 3-hydroxyacyl-CoA dehydrogenase / 3-hydroxy-2-methylbutyryl-CoA dehydrogenase: Hsd17b10 (116089853).
2-Methylacetoacetyl-CoA => Propanoyl-CoA + Acetyl-CoA. Propanoyl-CoA + Acetyl-CoA <=> CoA + 2-Methylacetoacetyl-CoA (R00927, EC 2.3.1.16). Catalysed by acetyl-CoA acyltransferase 2: Acaa2 (116087353); acetyl-CoA acyltransferase: Hadhb (116080907); acetyl-CoA acyltransferase 1: 116073717, 116073719.
Acetyl-CoA <=> Acetoacetyl-CoA. 2 Acetyl-CoA <=> CoA + Acetoacetyl-CoA (R00238, EC 2.3.1.16, 2.3.1.9). Catalysed by acetyl-CoA C-acetyltransferase: Acat1 (116072582), Acat2 (116077243); acetyl-CoA acyltransferase 2: Acaa2; acetyl-CoA acyltransferase: Hadhb; acetyl-CoA acyltransferase 1: 116073717, 116073719.
Acetyl-CoA + Acetoacetyl-CoA => (S)-3-Hydroxy-3-methylglutaryl-CoA. (S)-3-Hydroxy-3-methylglutaryl-CoA + CoA <=> Acetyl-CoA + H2O + Acetoacetyl-CoA (R01978, EC 2.3.3.10). Catalysed by hydroxymethylglutaryl-CoA synthase: Hmgcs1 (116083158), Hmgcs2 (116093489).
[Dihydrolipoyllysine-residue (2-methylpropanoyl)transferase] S-(2-methylpropanoyl)dihydrolipoyllysine => 2-Methylpropanoyl-CoA + Enzyme N6-(dihydrolipoyl)lysine. 2-Methylpropanoyl-CoA + Enzyme N6-(dihydrolipoyl)lysine <=> CoA + [Dihydrolipoyllysine-residue (2-methylpropanoyl)transferase] S-(2-methylpropanoyl)dihydrolipoyllysine (R02662, EC 2.3.1.168). Catalysed by 2-oxoisovalerate dehydrogenase E2 component (dihydrolipoyl transacylase): Dbt.
2-Methylpropanoyl-CoA => 2-Methylprop-2-enoyl-CoA. 2-Methylpropanoyl-CoA + Acceptor <=> 2-Methylprop-2-enoyl-CoA + Reduced acceptor (R02661, EC 1.3.8.1, 1.3.8.5, 1.3.8.7, 1.3.99.-). Catalysed by butyryl-CoA dehydrogenase: Acads; acyl-CoA dehydrogenase: Acadm; short-chain 2-methylacyl-CoA dehydrogenase: Acadsb; isobutyryl-CoA dehydrogenase: Acad8 (116073463).
2-Methylprop-2-enoyl-CoA => (S)-3-Hydroxyisobutyryl-CoA. 2-Methylprop-2-enoyl-CoA + H2O <=> (S)-3-Hydroxyisobutyryl-CoA (R04224, EC 4.2.1.17). Catalysed by enoyl-CoA hydratase: Echs1; enoyl-CoA hydratase / 3-hydroxyacyl-CoA dehydrogenase / 3,2-trans-enoyl-CoA isomerase: Ehhadh; enoyl-CoA hydratase / long-chain 3-hydroxyacyl-CoA dehydrogenase: Hadha.
(S)-3-Hydroxyisobutyryl-CoA => (S)-3-Hydroxyisobutyrate. (S)-3-Hydroxyisobutyryl-CoA + H2O <=> CoA + (S)-3-Hydroxyisobutyrate (R05064, EC 3.1.2.4). Catalysed by 3-hydroxyisobutyryl-CoA hydrolase: Hibch (116088400).
(S)-3-Hydroxyisobutyrate <=> (S)-Methylmalonate semialdehyde. (S)-3-Hydroxyisobutyrate + NAD+ <=> (S)-Methylmalonate semialdehyde + NADH + H+ (R05066, EC 1.1.1.31). Catalysed by 3-hydroxyisobutyrate dehydrogenase: Hibadh (116098929).
(S)-Methylmalonate semialdehyde => Methylmalonate. (S)-Methylmalonate semialdehyde + NAD+ + H2O <=> Methylmalonate + NADH + H+ (R03869, EC 1.2.1.3). Catalysed by aldehyde dehydrogenase (NAD+): Aldh2 (116068346), Aldh3a2 (116077574), Aldh1b1 (116095947), Aldh16a1 (116102174); aldehyde dehydrogenase family 9 member A1: Aldh9a1 (116103062); aldehyde dehydrogenase family 7 member A1: Aldh7a1 (116087179).
Methylmalonate => (R)-Methylmalonyl-CoA. Methylmalonate + CoA + ATP <=> (R)-Methylmalonyl-CoA + AMP + Diphosphate (R03383, EC 6.2.1.-). Catalysed by malonyl-CoA/methylmalonyl-CoA synthetase: Acsf3 (116070344).
(S)-Methylmalonate semialdehyde => Methylmalonate. Methylmalonate + Hydrogen peroxide <=> (S)-Methylmalonate semialdehyde + Oxygen + H2O (R03871, EC 1.2.3.1). Catalysed by aldehyde oxidase: 116088453, 116088454, 116088456, 116089178.
3-Methylcrotonyl-CoA <=> 3-Hydroxyisovaleryl-CoA. 3-Hydroxyisovaleryl-CoA <=> 3-Methylcrotonyl-CoA + H2O (R04137, EC 4.2.1.17). Catalysed by enoyl-CoA hydratase: Echs1; enoyl-CoA hydratase / 3-hydroxyacyl-CoA dehydrogenase / 3,2-trans-enoyl-CoA isomerase: Ehhadh; enoyl-CoA hydratase / long-chain 3-hydroxyacyl-CoA dehydrogenase: Hadha.
Acetoacetate <=> Acetoacetyl-CoA. Succinyl-CoA + Acetoacetate <=> Succinate + Acetoacetyl-CoA (R00410, EC 2.8.3.5). Catalysed by 3-oxoacid CoA-transferase: Oxct1 (116083759).
Acetoacetate => Acetoacetyl-CoA. ATP + Acetoacetate + CoA <=> AMP + Diphosphate + Acetoacetyl-CoA (R01357, EC 6.2.1.16). Catalysed by acetoacetyl-CoA synthetase: Aacs (116068452).
L-Valine <=> 3-Methyl-2-oxobutanoic acid. L-Valine + 2-Oxoglutarate <=> 3-Methyl-2-oxobutanoic acid + L-Glutamate (R01214, EC 2.6.1.42). Catalysed by branched-chain amino acid aminotransferase: Bcat1, Bcat2.
(R)-3-Amino-2-methylpropanoate <=> 2-Methyl-3-oxopropanoate. (R)-3-Amino-2-methylpropanoate + Pyruvate <=> 2-Methyl-3-oxopropanoate + L-Alanine (R02050, EC 2.6.1.40). Catalysed by alanine-glyoxylate transaminase / (R)-3-amino-2-methylpropionate-pyruvate transaminase: Agxt2 (116083222).
2-Methyl-3-oxopropanoate => Propanoyl-CoA. 2-Methyl-3-oxopropanoate + CoA + NAD+ <=> Propanoyl-CoA + CO2 + NADH + H+ (R00922, EC 1.2.1.27). Catalysed by malonate-semialdehyde dehydrogenase (acetylating) / methylmalonate-semialdehyde dehydrogenase: Aldh6a1 (116079565).
L-Isoleucine => (S)-3-Methyl-2-oxopentanoic acid. L-Isoleucine + H2O + Oxygen <=> (S)-3-Methyl-2-oxopentanoic acid + Ammonia + Hydrogen peroxide (R02197, EC 1.4.3.2). Catalysed by L-amino-acid oxidase: 116077959, 116095759, Il4i1 (116102147).
L-Isoleucine <=> (S)-3-Methyl-2-oxopentanoic acid. L-Isoleucine + 2-Oxoglutarate <=> (S)-3-Methyl-2-oxopentanoic acid + L-Glutamate (R02199, EC 2.6.1.42). Catalysed by branched-chain amino acid aminotransferase: Bcat1, Bcat2.
L-3-Aminoisobutanoate <=> (S)-Methylmalonate semialdehyde. L-3-Aminoisobutanoate + 2-Oxoglutarate <=> (S)-Methylmalonate semialdehyde + L-Glutamate (R04188, EC 2.6.1.22). Catalysed by 4-aminobutyrate aminotransferase / (S)-3-amino-2-methylpropionate transaminase: Abat (116084818).

## Compounds on the reference map, across all species
Acetyl-CoA; Thiamin diphosphate; Succinyl-CoA; Propanoyl-CoA; L-Leucine; 3-Methyl-2-oxobutanoic acid; Acetoacetate; L-Valine; 4-Methyl-2-oxopentanoate; Acetoacetyl-CoA; 2-Methyl-3-oxopropanoate; (S)-3-Hydroxy-3-methylglutaryl-CoA; L-Isoleucine; 2-Methylpropanoyl-CoA; (S)-3-Methyl-2-oxopentanoic acid; (S)-Methylmalonyl-CoA; (R)-3-Amino-2-methylpropanoate; (R)-Methylmalonyl-CoA; Methylmalonate; 3-Methylbutanoyl-CoA; 3-Methylcrotonyl-CoA; 3-Methylglutaconyl-CoA; L-3-Aminoisobutanoate; 2-Methylacetoacetyl-CoA; 2-Methylbut-2-enoyl-CoA; 2-Methylprop-2-enoyl-CoA; (2S,3S)-3-Hydroxy-2-methylbutanoyl-CoA; Branched chain fatty acid; 3-Hydroxyisovaleryl-CoA; (S)-3-Hydroxyisobutyryl-CoA; (S)-3-Hydroxyisobutyrate; (S)-Methylmalonate semialdehyde; Enzyme N6-(lipoyl)lysine; Enzyme N6-(dihydrolipoyl)lysine; 3-Methyl-1-hydroxybutyl-ThPP; [Dihydrolipoyllysine-residue (2-methylpropanoyl)transferase] S-(3-methylbutanoyl)dihydrolipoyllysine; 2-Methyl-1-hydroxypropyl-ThPP; [Dihydrolipoyllysine-residue (2-methylpropanoyl)transferase] S-(2-methylpropanoyl)dihydrolipoyllysine; 2-Methyl-1-hydroxybutyl-ThPP; [Dihydrolipoyllysine-residue (2-methylpropanoyl)transferase] S-(2-methylbutanoyl)dihydrolipoyllysine; (S)-2-Methylbutanoyl-CoA; 3-Hydroxyisovalerate

The pathway described above: Valine, leucine and isoleucine degradation - Mastomys coucha (southern multimammate mouse)
KEGG pathway mcoc00280
Class: Metabolism > Amino acid metabolism

## Modules complete in this genome
Leucine degradation, leucine => acetoacetate + acetyl-CoA (M00036)
Propanoyl-CoA metabolism, propanoyl-CoA => succinyl-CoA (M00741)

## Related pathways
Citrate cycle (TCA cycle); Pyrimidine metabolism; Valine, leucine and isoleucine biosynthesis; Propanoate metabolism; Terpenoid backbone biosynthesis
